# Amino sugar and nucleotide sugar metabolism - Brucella pinnipedialis B2/94
KEGG pathway bpp00520
Organism: Brucella pinnipedialis B2/94 (Prokaryotes > Bacteria > Alphaproteobacteria > Brucella)
The steps and any description are KEGG's general ones. This genome's genes are matched to them by orthology.
Class: Metabolism > Carbohydrate metabolism

UDP-MurNAc biosynthesis, Fru-6P => UDP-MurNAc (module M00995, complete in this genome)
Step 1: D-Fructose 6-phosphate => D-Glucosamine 6-phosphate. L-Glutamine + D-Fructose 6-phosphate <=> L-Glutamate + D-Glucosamine 6-phosphate (R00768, EC 2.6.1.16). Catalysed by glutamine---fructose-6-phosphate transaminase (isomerizing): glmS (BPI_II634), nagB (BPI_II968).
Step 2: D-Glucosamine 6-phosphate <=> alpha-D-Glucosamine 1-phosphate. alpha-D-Glucosamine 1-phosphate <=> D-Glucosamine 6-phosphate (R02060, EC 5.4.2.10). Catalysed by phosphoglucosamine mutase: glmM (BPI_I1751).
Step 3: alpha-D-Glucosamine 1-phosphate => N-Acetyl-alpha-D-glucosamine 1-phosphate. Acetyl-CoA + alpha-D-Glucosamine 1-phosphate <=> CoA + N-Acetyl-alpha-D-glucosamine 1-phosphate (R05332, EC 2.3.1.157). Catalysed by bifunctional UDP-N-acetylglucosamine pyrophosphorylase / glucosamine-1-phosphate N-acetyltransferase: glmU (BPI_II635).
Step 4: N-Acetyl-alpha-D-glucosamine 1-phosphate => UDP-N-acetyl-alpha-D-glucosamine. UTP + N-Acetyl-alpha-D-glucosamine 1-phosphate <=> Diphosphate + UDP-N-acetyl-alpha-D-glucosamine (R00416, EC 2.7.7.23). Catalysed by bifunctional UDP-N-acetylglucosamine pyrophosphorylase / glucosamine-1-phosphate N-acetyltransferase: glmU.
Step 5: UDP-N-acetyl-alpha-D-glucosamine => UDP-N-acetyl-3-(1-carboxyvinyl)-D-glucosamine. Phosphoenolpyruvate + UDP-N-acetyl-alpha-D-glucosamine <=> UDP-N-acetyl-3-(1-carboxyvinyl)-D-glucosamine + Orthophosphate (R00660, EC 2.5.1.7). Catalysed by UDP-N-acetylglucosamine 1-carboxyvinyltransferase: murA (BPI_I286).
Step 6: UDP-N-acetyl-3-(1-carboxyvinyl)-D-glucosamine => UDP-N-acetylmuramate. UDP-N-acetylmuramate + NAD+ <=> UDP-N-acetyl-3-(1-carboxyvinyl)-D-glucosamine + NADH + H+ (R03191, EC 1.3.1.98). Catalysed by UDP-N-acetylmuramate dehydrogenase: murB (BPI_I1481). Alternatively: UDP-N-acetylmuramate + NADP+ <=> UDP-N-acetyl-3-(1-carboxyvinyl)-D-glucosamine + NADPH + H+ (R03192, EC 1.3.1.98). Catalysed by UDP-N-acetylmuramate dehydrogenase: murB.

UDP-Glc biosynthesis, Glc => UDP-Glc (module M00549, complete in this genome)
Step 1: alpha-D-Glucose => alpha-D-Glucose 6-phosphate. ATP + alpha-D-Glucose <=> ADP + alpha-D-Glucose 6-phosphate (R01786, EC 2.7.1.2). Catalysed by glucokinase: glk (BPI_II1105).
Step 2: alpha-D-Glucose 6-phosphate <=> D-Glucose 1-phosphate. D-Glucose 1-phosphate <=> alpha-D-Glucose 6-phosphate (R00959, EC 5.4.2.2). Catalysed by phosphoglucomutase: pgm (BPI_I59).
Step 3: D-Glucose 1-phosphate <=> UDP-glucose. UTP + D-Glucose 1-phosphate <=> Diphosphate + UDP-glucose (R00289, EC 2.7.7.9). Catalysed by UTP--glucose-1-phosphate uridylyltransferase: galU (BPI_II73).

UDP-Xyl/L-Ara biosynthesis, UDP-Glc => UDP-Xyl => UDP-L-Ala (module M00997, complete in this genome)
Step 1: UDP-glucose => UDP-glucuronate. UDP-glucose + H2O + 2 NAD+ <=> UDP-glucuronate + 2 NADH + 2 H+ (R00286, EC 1.1.1.22). Catalysed by UDPglucose 6-dehydrogenase: ugd (BPI_II530).
Step 2: UDP-glucuronate => UDP-D-xylose. UDP-glucuronate <=> UDP-D-xylose + CO2 (R01384, EC 4.1.1.35). Catalysed by UDP-glucuronate decarboxylase: BPI_II527.
Step 3: UDP-D-xylose <=> UDP-L-arabinose. UDP-L-arabinose <=> UDP-D-xylose (R01473, EC 5.1.3.5). Catalysed by UDP-arabinose 4-epimerase: galE-2 (BPI_II528).

GDP-D-Rha4N biosynthesis, Fru-6P => GDP-D-Rha4N (module M01006, complete in this genome)
Step 1: D-Fructose 6-phosphate <=> D-Mannose 6-phosphate. D-Mannose 6-phosphate <=> D-Fructose 6-phosphate (R00772, EC 5.3.1.8). Catalysed by mannose-1-phosphate guanylyltransferase / mannose-6-phosphate isomerase: BPI_II346; mannose-6-phosphate isomerase: manA (BPI_I572).
Step 2: D-Mannose 6-phosphate <=> D-Mannose 1-phosphate (R01818, EC 5.4.2.8). Catalysed by phosphomannomutase: BPI_II347.
Step 3: D-Mannose 1-phosphate <=> GDP-mannose. GTP + D-Mannose 1-phosphate <=> Diphosphate + GDP-mannose (R00885, EC 2.7.7.13). Catalysed by mannose-1-phosphate guanylyltransferase: BPI_I571; mannose-1-phosphate guanylyltransferase / mannose-6-phosphate isomerase: BPI_II346.
Step 4: GDP-mannose => GDP-4-dehydro-6-deoxy-D-mannose. GDP-mannose <=> GDP-4-dehydro-6-deoxy-D-mannose + H2O (R00888, EC 4.2.1.47). Catalysed by GDPmannose 4,6-dehydratase: gmd (BPI_I553), BPI_II401.
Step 5: GDP-4-dehydro-6-deoxy-D-mannose => GDP-4-amino-4,6-dideoxy-alpha-D-mannose. GDP-4-amino-4,6-dideoxy-alpha-D-mannose + 2-Oxoglutarate <=> GDP-4-dehydro-6-deoxy-D-mannose + L-Glutamate (R10460, EC 2.6.1.102). Catalysed by perosamine synthetase: BPI_I552.

UDP-MurNAc biosynthesis, anhMurNAc => UDP-MurNAc (module M00996, partly present)
Step 1: 1,6-Anhydro-N-acetyl-beta-muramate => N-Acetylmuramic acid 6-phosphate. ATP + 1,6-Anhydro-N-acetyl-beta-muramate + H2O <=> ADP + N-Acetylmuramic acid 6-phosphate (R12755, EC 2.7.1.170). Catalysed by anhydro-N-acetylmuramic acid kinase: anmK (BPI_I966).
Step 2: N-Acetylmuramic acid 6-phosphate => N-Acetylmuramate. Reaction R11785. No gene is listed for this step.
Step 3: N-Acetylmuramate => N-Acetylmuramic acid alpha-1-phosphate. N-Acetylmuramate + ATP <=> N-Acetylmuramic acid alpha-1-phosphate + ADP (R11024, EC 2.7.1.221). Catalysed by N-acetylmuramate 1-kinase: BPI_I2158.
Step 4: N-Acetylmuramic acid alpha-1-phosphate => UDP-N-acetylmuramate. N-Acetylmuramic acid alpha-1-phosphate + UTP <=> UDP-N-acetylmuramate + Diphosphate (R11025, EC 2.7.7.99). Catalysed by N-acetyl-alpha-D-muramate 1-phosphate uridylyltransferase: BPI_I2159.

Further reactions
UDP-glucose <=> UDP-alpha-D-galactose (R00291, EC 5.1.3.2). Catalysed by UDP-glucose 4-epimerase: galE-1 (BPI_I1109).
N-Acetyl-D-glucosamine 6-phosphate => D-Glucosamine 6-phosphate. N-Acetyl-D-glucosamine 6-phosphate + H2O <=> D-Glucosamine 6-phosphate + Acetate (R02059, EC 3.5.1.25). Catalysed by N-acetylglucosamine-6-phosphate deacetylase: nagA (BPI_II967).
N-Acetyl-D-glucosamine => N-Acetyl-alpha-D-glucosamine 1-phosphate. N-Acetyl-D-glucosamine + ATP <=> N-Acetyl-alpha-D-glucosamine 1-phosphate + ADP (R08968, EC 2.7.1.162, 2.7.1.-). Catalysed by N-acetylmuramate 1-kinase: BPI_I2158.
D-Glucosamine => D-Glucosamine 6-phosphate. ATP + D-Glucosamine <=> ADP + D-Glucosamine 6-phosphate (R01961, EC 2.7.1.8). Catalysed by glucosamine kinase: BPI_II1179, BPI_II496.
Chitobiose => N-Acetyl-D-glucosamine. Chitobiose + H2O <=> 2 N-Acetyl-D-glucosamine (R00022, EC 3.2.1.52). Catalysed by beta-N-acetylhexosaminidase: BPI_I915.
alpha-D-Glucose 6-phosphate <=> beta-D-Fructose 6-phosphate (R02740, EC 5.3.1.9). Catalysed by glucose-6-phosphate isomerase: pgi (BPI_I320).
alpha-D-Glucose 6-phosphate <=> D-Fructose 6-phosphate (R13199, EC 5.3.1.9). Catalysed by glucose-6-phosphate isomerase: pgi.
D-Glucose 1-phosphate <=> CDP-glucose. CTP + D-Glucose 1-phosphate <=> Diphosphate + CDP-glucose (R00956, EC 2.7.7.33). Catalysed by glucose-1-phosphate cytidylyltransferase: BPI_II421.
D-Mannose => D-Mannose 6-phosphate. Protein N(pi)-phospho-L-histidine + D-Mannose <=> Protein histidine + D-Mannose 6-phosphate (R02630, EC 2.7.1.191). Catalysed by mannose PTS system EIIA component: BPI_I2152.
D-Fructose => D-Fructose 6-phosphate. ATP + D-Fructose <=> ADP + D-Fructose 6-phosphate (R00760, EC 2.7.1.4). Catalysed by fructokinase: cscK (BPI_I116).

Compounds on the reference map, across all species
UDP-glucose; D-Glucose; UDP-N-acetyl-alpha-D-glucosamine; UDP-alpha-D-galactose; D-Fructose 6-phosphate; D-Fructose; GDP-mannose; D-Glucose 1-phosphate; CMP-N-acetylneuraminate; N-Acetyl-D-glucosamine; D-Mannose; UDP-glucuronate; D-Xylose; UDP-D-xylose; D-Glucuronate; UDP-N-acetyl-D-galactosamine; D-Arabinose; L-Arabinose; alpha-D-Glucose; N-Acetylneuraminate; D-Mannose 6-phosphate; GDP-L-fucose; D-Glucosamine; D-Galacturonate; D-Glucosamine 6-phosphate; N-Acetyl-D-glucosamine 6-phosphate; GDP-glucose; alpha-D-Galactose 1-phosphate; Chitin; ADP-glucose; CDP-glucose; UDP-D-galacturonate; D-Mannose 1-phosphate; N-Acetyl-D-mannosamine; alpha-D-Glucose 6-phosphate; Pectin; Chitosan; UDP-L-arabinose; GDP-D-mannuronate; alpha-D-Galactose; Ferricytochrome b5; Ferrocytochrome b5; L-Fucose; UDP-N-acetylmuramate; N-Acetyl-D-galactosamine; UDP-N-acetyl-D-mannosamine; CDP-4-dehydro-6-deoxy-D-glucose; GDP-4-dehydro-6-deoxy-D-mannose; UDP-apiose; Chitobiose; CDP-abequose; UDP-L-rhamnose; GDP-L-galactose; 1,4-beta-D-Xylan; Arabinan; N-Acetylmuramate; GDP-6-deoxy-D-talose; L-Fucose 1-phosphate; GDP-6-deoxy-D-mannose; N-Glycoloyl-neuraminate; CDP-3,6-dideoxy-D-glucose; CDP-3,6-dideoxy-D-mannose; CMP-N-glycoloylneuraminate; UDP-alpha-D-galactofuranose; beta-L-Arabinose 1-phosphate; 1-Phospho-alpha-D-galacturonate; UDP-4-dehydro-6-deoxy-D-glucose; N-Acetyl-D-mannosamine 6-phosphate; CDP-4-dehydro-3,6-dideoxy-D-glucose; N-Acetyl-alpha-D-glucosamine 1-phosphate; UDP-N-acetyl-2-amino-2-deoxy-D-glucuronate; UDP-2-acetamido-4-dehydro-2,6-dideoxyglucose; UDP-2-acetamido-4-amino-2,4,6-trideoxy-alpha-D-glucose; UDP-N-acetyl-3-(1-carboxyvinyl)-D-glucosamine; D-Glucuronate 1-phosphate; D-Glucosaminide; alpha-D-Glucosamine 1-phosphate; UDP-N-acetyl-D-mannosaminouronate; N-Acetylneuraminate 9-phosphate; D-Galactosamine 6-phosphate; UDP-6-sulfoquinovose; UDP-N-acetyl-D-galactosaminuronic acid; GDP-L-gulose; UDP-L-Ara4N; UDP-L-Ara4FN; UDP-L-Ara4O; Undecaprenyl phosphate alpha-L-Ara4FN; Undecaprenyl phosphate alpha-L-Ara4N; alpha-D-Arabinopyranose 1-phosphate; N-Acetylmuramic acid 6-phosphate; GDP-D-arabinopyranose; CDP-4-dehydro-3,6-dideoxy-D-glucose epimer; CDP-ascarylose; UDP-4-keto-rhamnose; N-Acetyl-alpha-D-galactosamine 1-phosphate; UDP-L-arabinofuranose; UDP-2,3-diacetamido-2,3-dideoxy-alpha-D-glucuronate; UDP-2,3-diacetamido-2,3-dideoxy-alpha-D-mannuronate; 1,6-Anhydro-N-acetyl-beta-muramate; UDP-2-acetamido-2,6-dideoxy-beta-L-arabino-hexos-4-ulose; UDP-4-amino-4,6-dideoxy-N-acetyl-beta-L-altrosamine; UDP-2,4-bis(acetamido)-2,4,6-trideoxy-beta-L-altropyranose; 2,4-Bis(acetamido)-2,4,6-trideoxy-beta-L-altropyranose; Pseudaminic acid; CMP-pseudaminic acid; UDP-N,N'-diacetylbacillosamine; UDP-2-acetamido-3-amino-2,3-dideoxy-alpha-D-glucuronate; UDP-2-acetamido-2-deoxy-alpha-D-ribo-hex-3-uluronate; N,N'-Diacetyllegionaminate; CMP-N,N'-diacetyllegionaminate; 2,4-Diacetamido-2,4,6-trideoxy-D-mannopyranose; GDP-4-amino-4,6-dideoxy-alpha-D-mannose; GDP-4-acetamido-4,6-dideoxy-alpha-D-mannose; 3-Deoxy-D-glycero-D-galacto-non-2-ulopyranosonate; N-Acetylmuramic acid alpha-1-phosphate; 3-Deoxy-D-glycero-D-galacto-non-2-ulopyranosonate 9-phosphate; CMP-3-deoxy-D-glycero-D-galacto-non-2-ulopyranosonate; alpha-D-Galactosamine 1-phosphate; UDP-N-acetyl-alpha-D-xylosamine

Modules complete in this genome
UDP-Glc biosynthesis, Glc => UDP-Glc (M00549)
UDP-GlcNAc biosynthesis, prokaryotes, Fru-6P => UDP-GlcNAc (M00909)
UDP-MurNAc biosynthesis, Fru-6P => UDP-MurNAc (M00995)
UDP-Xyl/L-Ara biosynthesis, UDP-Glc => UDP-Xyl => UDP-L-Ala (M00997)
GDP-D-Rha4N biosynthesis, Fru-6P => GDP-D-Rha4N (M01006)
GDP-Man biosynthesis, Fru-6P => GDP-Man (M01000)

Related pathways
Glycolysis / Gluconeogenesis; Pentose and glucuronate interconversions; Fructose and mannose metabolism; Galactose metabolism; Ascorbate and aldarate metabolism; Starch and sucrose metabolism; Polyketide sugar unit biosynthesis; Lipopolysaccharide biosynthesis; Peptidoglycan biosynthesis
